Propanoate metabolism - Utexia brackfieldae
KEGG pathway ubr00640
Organism: Utexia brackfieldae (Prokaryotes > Bacteria > other Gammaproteobacteria > Utexia)
Derived from the reference map by orthology, which does not show that the pathway is active here.
Only part of this genome's gene assignments is listed here.
Class: Metabolism > Carbohydrate metabolism

Reactions
Oxaloacetate + Propanoyl-CoA <=> 2-Methylcitrate. 2-Methylcitrate + CoA <=> Propanoyl-CoA + Oxaloacetate + H2O (R00931, EC 2.3.3.5). Catalysed by 2-methylcitrate synthase: RHO15_09160.
Propanoyl phosphate <=> Propanoyl-CoA. Propanoyl-CoA + Orthophosphate <=> Propanoyl phosphate + CoA (R00921, EC 2.3.1.8). Catalysed by phosphate acetyltransferase: pta (RHO15_07405).
2-Oxobutanoate <=> Propanoyl-CoA. 2-Oxobutanoate + CoA <=> Propanoyl-CoA + Formate (R06987, EC 2.3.1.54). Catalysed by formate C-acetyltransferase: pflB (RHO15_08295).
Enzyme N6-(dihydrolipoyl)lysine => Enzyme N6-(lipoyl)lysine. Enzyme N6-(dihydrolipoyl)lysine + NAD+ <=> Enzyme N6-(lipoyl)lysine + NADH + H+ (R07618, EC 1.8.1.4). Catalysed by dihydrolipoyl dehydrogenase: lpdA (RHO15_08505).
Propanoate <=> Propanoyl phosphate. ATP + Propanoate <=> ADP + Propanoyl phosphate (R01353, EC 2.7.2.1). Catalysed by acetate kinase: RHO15_07410.
Acetyl-CoA => Malonyl-CoA. ATP + Acetyl-CoA + HCO3- <=> ADP + Orthophosphate + Malonyl-CoA (R00742, EC 6.4.1.2). Catalysed by acetyl-CoA carboxylase, biotin carboxylase subunit: accC (RHO15_00465); acetyl-CoA carboxylase carboxyl transferase subunit beta: accD (RHO15_01865); acetyl-CoA carboxylase biotin carboxyl carrier protein: accB (RHO15_00460).
Succinate <=> Succinyl-CoA. ATP + Succinate + CoA <=> ADP + Orthophosphate + Succinyl-CoA (R00405, EC 6.2.1.5). Catalysed by succinyl-CoA synthetase alpha subunit: sucD (RHO15_09085); succinyl-CoA synthetase beta subunit: sucC (RHO15_09090).
Propane-1,2-diol <=> (S)-Lactaldehyde. Propane-1,2-diol + NAD+ <=> (S)-Lactaldehyde + NADH + H+ (R02257, EC 1.1.1.77). Catalysed by lactaldehyde reductase: fucO (RHO15_01265).
